Carbohydrate-active enzymes of one genome, by CAZy family (locus or protein name [GenBank protein]).
Glycoside Hydrolases (GH) in 22 proteins; GlycosylTransferases (GT) in 20 proteins; Carbohydrate Esterases (CE) in 2 proteins; Carbohydrate-Binding Modules (CBM) in 2 proteins

GH3 (2): lpa_01337 (BglX) [ADG24212.1]; lpa_01849 (BglX) [ADG24570.1]
GH5 (1): lpa_02774 [ADG25259.1]
GH13 (3): lpa_02412 (AmyA) [ADG24998.1]; lpa_02414 [ADG25000.1]; lpa_03689 (AmyA) [ADG25915.1]
GH15 (1): lpa_00657 [ADG23721.1]
GH16 (1): lpa_02494 [ADG25060.1]
GH18 (2): lpa_03182 [ADG25552.1]; lpa_01738 [ADG24491.1]
GH23 (1): lpa_01041 (MltE) [ADG24000.1]
GH23+CBM50+CBM50 (1): lpa_01746 [ADG24497.1]
GH23+CBM50+CBM50+CBM50 (1): lpa_01926 [ADG24628.1]
GH37 (1): lpa_02708 [ADG25215.1]
GH73 (1): lpa_01896 [ADG24604.1]
GH102 (2): lpa_02910 (MltA) [ADG25356.1]; lpa_03716 (MltA) [ADG25935.1]
GH103 (3): lpa_04272 (MltB) [ADG26340.1]; lpa_02697 [ADG25209.1]; lpa_04264 (short fragment) [ADG26332.1]
GHnc (2): lpa_02073 [ADG24738.1]; lpa_02200 (RlpA) [ADG24838.1]
GT2 (5): lpa_02068 (WcaA) [ADG24734.1]; lpa_01189 [ADG24111.1]; lpa_03609 (WcaA) [ADG25859.1]; lpa_01190 [ADG24112.1]; lpa_01249 (fragment) [ADG24148.1]
GT4 (2): lpa_02358 (RfaG) [ADG24958.1]; lpa_04234 (CapM) [ADG26312.1]
GT9 (1): lpa_03933 [ADG26090.1]
GT19 (2): lpa_02021 (LpxB) [ADG24698.1]; lpa_04311 (LpxB) [ADG26370.1]
GT28 (1): lpa_01233 (MurG) [ADG24138.1]
GT30 (1): lpa_03350 [ADG25679.1]
GT51 (2): lpa_01396 (MrcA) [ADG24256.1]; lpa_02404 [ADG24992.1]
GT83 (1): lpa_00997 [ADG23971.1]
GT88 (2): lpa_02017 [ADG24695.1]; lpa_02168 [ADG24815.1]
GT119 (2): lpa_03825 (FtsW) [ADG26009.1]; lpa_02025 [ADG24701.1]
GT121 (1): lpa_01251 [ADG24149.1]
CE4 (1): lpa_02365 (Cda1) [ADG24964.1]
CE11 (1): lpa_03814 (LpxC) [ADG26002.1]

Together, these records describe Legionella pneumophila 2300/99 Alcoy.